Organism: Ustilago trichophora. Proteins placed by automatic annotation (unreviewed entries).

Member: nitrite reductase [NAD(P)H] (EC 1.7.1.4); nitrite reductase (NADH) (EC 1.7.1.15). Genes: UTRI_03021_B (A0A5C3E626)
  NH4(+) + 3 NAD(+) + 2 H2O = nitrite + 3 NADH + 5 H(+) [RHEA:24628]
  NH4(+) + 3 NADP(+) + 2 H2O = nitrite + 3 NADPH + 5 H(+) [RHEA:24632]
Other members. Genes: UTRI_03021 (A0A5C3E7U9)

Pathway: nitrate reduction (assimilation) (nitrogen metabolism) in Ustilago trichophora.
